One subsystem of EMBL GEMs Thermotoga maritima MSB8, a genome-scale metabolic model of Thermotoga maritima MSB8: 22 reactions and 22 genes.
The model file names no subsystems; reactions are grouped by the subsystem or pathway that their identifiers have in BiGG, VMH, KEGG or MetaCyc, so a group may be only a fragment of its pathway.

1. Adenylosuccinate synthase, EC 6.3.4.4
   L-Aspartate + GTP + IMP -> N6-(1,2-Dicarboxyethyl)-AMP + GDP + 2 H+ + Phosphate  (cytosol)
   Genes: NP_228902.1

2. Adenylsuccinate lyase, EC 4.3.2.2
   N6-(1,2-Dicarboxyethyl)-AMP <-> AMP + Fumarate  (cytosol)
   Genes: NP_228901.1

3. Adenylosuccinate lyase, EC 4.3.2.2
   (S)-2-[5-Amino-1-(5-phospho-D-ribosyl)imidazole-4-carboxamido]succinate <-> 5-Amino-1-(5-Phospho-D-ribosyl)imidazole-4-carboxamide + Fumarate  (cytosol)
   Genes: NP_228901.1

4. Phosphoribosylaminoimidazolecarboxamide formyltransferase, EC 2.1.2.3
   10-Formyltetrahydrofolate + 5-Amino-1-(5-Phospho-D-ribosyl)imidazole-4-carboxamide <-> 5-Formamido-1-(5-phospho-D-ribosyl)imidazole-4-carboxamide + 5,6,7,8-Tetrahydrofolate  (cytosol)
   Genes: NP_229054.1

5. IMP cyclohydrolase, EC 3.5.4.10
   H2O + IMP <-> 5-Formamido-1-(5-phospho-D-ribosyl)imidazole-4-carboxamide  (cytosol)
   Genes: NP_229054.1

6. Phosphoribosylglycinamide formyltransferase, EC 2.1.2.2
   10-Formyltetrahydrofolate + N1-(5-Phospho-D-ribosyl)glycinamide <-> N2-Formyl-N1-(5-phospho-D-ribosyl)glycinamide + H+ + 5,6,7,8-Tetrahydrofolate  (cytosol)
   Genes: NP_229053.1

7. Phosphoribosylformylglycinamidine synthase, EC 6.3.5.3
   ATP + N2-Formyl-N1-(5-phospho-D-ribosyl)glycinamide + L-Glutamine + H2O -> ADP + 2-(Formamido)-N1-(5-phospho-D-ribosyl)acetamidine + L-Glutamate + H+ + Phosphate  (cytosol)
   Genes: NP_229049.1 and NP_229050.1 and NP_229051.1

8. Phosphoribosylaminoimidazole synthase, EC 6.3.3.1
   ATP + 2-(Formamido)-N1-(5-phospho-D-ribosyl)acetamidine -> ADP + 5-amino-1-(5-phospho-D-ribosyl)imidazole + 2 H+ + Phosphate  (cytosol)
   Genes: NP_229056.1

9. Phosphoribosylaminoimidazole carboxylase, EC 6.3.4.18
   5-amino-1-(5-phospho-D-ribosyl)imidazole + ATP + Bicarbonate -> 5-phosphoribosyl-5-carboxyaminoimidazole + ADP + H+ + Phosphate  (cytosol)
   Genes: NP_228773.1

10. Phosphoribosylaminoimidazole carboxylase (mutase rxn), EC 5.4.99.18
   5-amino-1-(5-phospho-D-ribosyl)imidazole-4-carboxylate <-> 5-phosphoribosyl-5-carboxyaminoimidazole  (cytosol)
   Genes: NP_228773.1

11. Aspartate carbamoyltransferase, EC 2.1.3.2
   L-Aspartate + Carbamoyl phosphate -> N-Carbamoyl-L-aspartate + H+ + Phosphate  (cytosol)
   Genes: NP_229442.1

12. Dihydroorotase, EC 3.5.2.3
   (S)-Dihydroorotate + H2O <-> N-Carbamoyl-L-aspartate + H+  (cytosol)
   Genes: NP_228146.1 or NP_229522.1

13. CTP synthase (glutamine), EC 6.3.4.2
   ATP + L-Glutamine + H2O + UTP -> ADP + CTP + L-Glutamate + 2 H+ + Phosphate  (cytosol)
   Genes: NP_228612.1

14. Dihydroorotic acid (menaquinone-8)
   (S)-Dihydroorotate + Menaquinone 8 -> Menaquinol 8 + Orotate  (cytosol)

15. Orotate phosphoribosyltransferase, EC 2.4.2.10
   Orotidine 5'-phosphate + Diphosphate <-> Orotate + 5-Phospho-alpha-D-ribose 1-diphosphate  (cytosol)
   Genes: NP_228142.1

16. Glutamine phosphoribosyldiphosphate amidotransferase, EC 2.4.2.14
   L-Glutamine + H2O + 5-Phospho-alpha-D-ribose 1-diphosphate -> L-Glutamate + Diphosphate + 5-Phospho-beta-D-ribosylamine  (cytosol)
   Genes: NP_229052.1

17. Phosphoribosylglycinamide synthase, EC 6.3.4.13
   ATP + Glycine + 5-Phospho-beta-D-ribosylamine <-> ADP + N1-(5-Phospho-D-ribosyl)glycinamide + H+ + Phosphate  (cytosol)
   Genes: NP_229055.1

18. IMP dehydrogenase, EC 1.1.1.205
   H2O + IMP + NAD+ -> H+ + NADH + Xanthosine 5'-phosphate  (cytosol)
   Genes: NP_229148.1

19. GMP synthase, EC 6.3.5.2
   ATP + Ammonium + Xanthosine 5'-phosphate -> AMP + GMP + 2 H+ + Diphosphate  (cytosol)
   Genes: NP_228774.1 or NP_228964.1

20. GMP synthase, EC 6.3.5.2
   ATP + L-Glutamine + H2O + Xanthosine 5'-phosphate -> AMP + L-Glutamate + GMP + 2 H+ + Diphosphate  (cytosol)
   Genes: NP_228774.1 or NP_228964.1 or NP_229617.1

21. Orotidine-5'-phosphate decarboxylase, EC 4.1.1.23
   H+ + Orotidine 5'-phosphate -> CO2 + UMP  (cytosol)
   Genes: NP_228143.1

22. Phosphoribosylaminoimidazolesuccinocarboxamide synthase, EC 6.3.2.6
   5-amino-1-(5-phospho-D-ribosyl)imidazole-4-carboxylate + L-Aspartate + ATP -> (S)-2-[5-Amino-1-(5-phospho-D-ribosyl)imidazole-4-carboxamido]succinate + ADP + H+ + Phosphate  (cytosol)
   Genes: NP_229048.1

Subsystem: Purine and Pyrimidine Biosynthesis